Fructose and mannose metabolism - Halomonas alkalicola
KEGG pathway halw00051
Organism: Halomonas alkalicola (Prokaryotes > Bacteria > other Gammaproteobacteria > Halomonas)
Projected from a reference pathway through KEGG orthologs, so not all of it need apply to this organism.
Only part of this genome's gene assignments is listed here.
Class: Metabolism > Carbohydrate metabolism

GDP-Man biosynthesis, Fru-6P => GDP-Man (module M01000, complete in this genome)
Step 1: D-Fructose 6-phosphate <=> D-Mannose 6-phosphate. D-Mannose 6-phosphate <=> D-Fructose 6-phosphate (R00772, EC 5.3.1.8). Catalysed by mannose-1-phosphate guanylyltransferase / mannose-6-phosphate isomerase: B6N23_05515.
Step 2: D-Mannose 6-phosphate <=> D-Mannose 1-phosphate (R01818, EC 5.4.2.8). Catalysed by phosphomannomutase / phosphoglucomutase: B6N23_12085.
Step 3: D-Mannose 1-phosphate => GDP-mannose. GTP + D-Mannose 1-phosphate <=> Diphosphate + GDP-mannose (R00885, EC 2.7.7.13). Catalysed by mannose-1-phosphate guanylyltransferase / mannose-6-phosphate isomerase: B6N23_05515.

Further reactions
* D-Fructose => D-Fructose 6-phosphate. ATP + D-Fructose <=> ADP + D-Fructose 6-phosphate (R00760, EC 2.7.1.4). Catalysed by fructokinase: B6N23_14015.
* D-Fructose 6-phosphate => D-Fructose 1,6-bisphosphate. ATP + D-Fructose 6-phosphate <=> ADP + D-Fructose 1,6-bisphosphate (R00756, EC 2.7.1.11). Catalysed by ATP-dependent phosphofructokinase / diphosphate-dependent phosphofructokinase: B6N23_16400.
* D-Fructose 6-phosphate <=> D-Fructose 1,6-bisphosphate. Diphosphate + D-Fructose 6-phosphate <=> Orthophosphate + D-Fructose 1,6-bisphosphate (R00764, EC 2.7.1.90). Catalysed by ATP-dependent phosphofructokinase / diphosphate-dependent phosphofructokinase: B6N23_16400.
* D-Fructose 1,6-bisphosphate <=> D-Glyceraldehyde 3-phosphate. D-Fructose 1,6-bisphosphate <=> Glycerone phosphate + D-Glyceraldehyde 3-phosphate (R01068, EC 4.1.2.13). Catalysed by fructose-bisphosphate aldolase, class II: fba (B6N23_11315).
* D-Glyceraldehyde 3-phosphate <=> Glycerone phosphate (R01015, EC 5.3.1.1). Catalysed by triosephosphate isomerase (TIM): tpiA (B6N23_04005), tpiA (B6N23_09155).
* D-Fructose 1-phosphate <=> Glycerone phosphate + D-Glyceraldehyde (R02568, EC 4.1.2.13). Catalysed by fructose-bisphosphate aldolase, class II: fba.
* D-Fructose 1-phosphate => D-Fructose 1,6-bisphosphate. ATP + D-Fructose 1-phosphate <=> ADP + D-Fructose 1,6-bisphosphate (R13203, EC 2.7.1.56). Catalysed by 1-phosphofructokinase: pfkB (B6N23_13980).

Modules complete in this genome
* GDP-Man biosynthesis, Fru-6P => GDP-Man (M01000)
